One subsystem of EMBL GEMs Rothia nasimurium PT 32, a genome-scale metabolic model of Rothia nasimurium PT 32: 47 reactions and 2 genes.
The model file names no subsystems; reactions are grouped by the subsystem or pathway that their identifiers have in BiGG, VMH, KEGG or MetaCyc, so a group may be only a fragment of its pathway.

1. LalaDgluMdap (tripeptide) transport via diffusion (extracellular to periplasm)
   L-alanine-D-glutamate-meso-2,6-diaminoheptanedioate [extracellular space] <-> L-alanine-D-glutamate-meso-2,6-diaminoheptanedioate [periplasm]

2. LalaDgluMdapDala (pentapeptide) transport via diffusion (extracellular to periplasm)
   L-alanine-D-glutamate-meso-2,6-diaminoheptanedioate-D-alanine [extracellular space] <-> L-alanine-D-glutamate-meso-2,6-diaminoheptanedioate-D-alanine [periplasm]

3. 4-aminobutyrate transport via diffusion (extracellular to periplasm)
   4-Aminobutanoate [extracellular space] <-> 4-Aminobutanoate [periplasm]

4. Adenine transport via diffusion (extracellular to periplasm)
   Adenine [extracellular space] <-> Adenine [periplasm]

5. D-alanyl-D-alanine (DalaDala) transport via diffusion (extracellular to periplasm)
   D-Alanyl-D-alanine [extracellular space] <-> D-Alanyl-D-alanine [periplasm]

6. L-alanine transport via diffusion (extracellular to periplasm)
   L-Alanine [extracellular space] <-> L-Alanine [periplasm]

7. GlcNAc-anhMurNAc transport via diffusion (extracellular to periplasm)
   N-Acetyl-D-glucosamine(anhydrous)N-Acetylmuramic acid [extracellular space] <-> N-Acetyl-D-glucosamine(anhydrous)N-Acetylmuramic acid [periplasm]

8. Arbutin transport via diffusion (extracellular to periplasm)
   Arbutin [extracellular space] -> Arbutin [periplasm]

9. Beta-alanine transport via diffusion (extracellular to periplasm)
   Beta-Alanine [extracellular space] <-> Beta-Alanine [periplasm]

10. Cadmium (Cd+2) transport via diffusion (extracellular to periplasm)
   Cadmium [extracellular space] <-> Cadmium [periplasm]

11. Choline transport via diffusion (extracellular to periplasm)
   Choline [extracellular space] <-> Choline [periplasm]

12. Chloride (Cl-1) transport via diffusion (extracellular to periplasm)
   Chloride [extracellular space] <-> Chloride [periplasm]

13. Cobalt (Co+2) transport via diffusion (extracellular to periplasm)
   Co2+ [extracellular space] <-> Co2+ [periplasm]

14. L-carnitine transport via diffusion (extracellular to periplasm)
   L-Carnitine [extracellular space] <-> L-Carnitine [periplasm]

15. L-cysteine transport via diffusion (extracellular to periplasm)
   L-Cysteine [extracellular space] <-> L-Cysteine [periplasm]

16. D-arabinose transport via diffusion (extracellular to periplasm)
   D Arabinose [extracellular space] <-> D Arabinose [periplasm]
   Genes: WP_083092453.1

17. D-lactate transport via diffusion (extracellular to periplasm)
   D-Lactate [extracellular space] <-> D-Lactate [periplasm]

18. D-serine transport via diffusion (extracellular to periplasm)
   D-Serine [extracellular space] <-> D-Serine [periplasm]

19. Iron (II) transport via diffusion (extracellular to periplasm)
   Fe2+ [extracellular space] <-> Fe2+ [periplasm]

20. Glycero-3-phosphoethanolamine transport via diffusion (extracellular to periplasm)
   Sn-Glycero-3-phosphoethanolamine [extracellular space] <-> Sn-Glycero-3-phosphoethanolamine [periplasm]

21. Glycerophoglycerol transport via diffusion (extracellular to periplasm)
   Glycerophosphoglycerol [extracellular space] <-> Glycerophosphoglycerol [periplasm]

22. D-galactose transport via diffusion (extracellular to periplasm)
   D-Galactose [extracellular space] <-> D-Galactose [periplasm]

23. Glycine betaine transport via diffusion (extracellular to periplasm)
   Glycine betaine [extracellular space] <-> Glycine betaine [periplasm]

24. Glycine transport via diffusion (extracellular to periplasm)
   Glycine [extracellular space] <-> Glycine [periplasm]

25. H2O transport via diffusion (extracellular to periplasm)
   H2O [extracellular space] <-> H2O [periplasm]
   Genes: none (spontaneous)

26. L-histidine transport via diffusion (extracellular to periplasm)
   L-Histidine [extracellular space] <-> L-Histidine [periplasm]

27. Hexanoate transport via diffusion (extracellular to periplasm)
   Hexanoate (n-C6:0) [extracellular space] <-> Hexanoate (n-C6:0) [periplasm]

28. L-lactate transport via diffusion (extracellular to periplasm)
   L-Lactate [extracellular space] <-> L-Lactate [periplasm]

29. L-lysine transport via diffusion (extracellular to periplasm)
   L-Lysine [extracellular space] <-> L-Lysine [periplasm]

30. Melibiose transport via diffusion (extracellular to periplasm)
   Melibiose [extracellular space] <-> Melibiose [periplasm]

31. Methanesulfonate transport via diffusion (extracellular to periplasm)
   Methanesulfonate [extracellular space] <-> Methanesulfonate [periplasm]

32. Ammonia transport via diffusion (extracellular to periplasm)
   Ammonium [extracellular space] <-> Ammonium [periplasm]
   Genes: none (spontaneous)

33. L-phenylalanine transport via diffusion (extracellular to periplasm)
   L-Phenylalanine [extracellular space] <-> L-Phenylalanine [periplasm]

34. Phosphate transport via diffusion (extracellular to periplasm)
   Phosphate [extracellular space] <-> Phosphate [periplasm]

35. Propionate transport via diffusion
   Propionate (n-C3:0) [extracellular space] <-> Propionate (n-C3:0) [periplasm]

36. Putrescine transport via diffusion (extracellular to periplasm)
   Putrescine [extracellular space] <-> Putrescine [periplasm]

37. Raffinose transport transport via diffusion extracellular to periplasm
   Raffinose [extracellular space] <-> Raffinose [periplasm]
   Genes: WP_083092453.1

38. Ribose transport via diffusion (extracellular to periplasm)
   D-Ribose [extracellular space] <-> D-Ribose [periplasm]

39. Shikimate transport via diffusion (extracellular to periplasm)
   Shikimate [extracellular space] <-> Shikimate [periplasm]

40. Sucrose transport transport via diffusion (extracellular to periplasm)
   Sucrose [extracellular space] <-> Sucrose [periplasm]

41. Sucrose transport via permease
   Sucrose [periplasm] -> Sucrose [cytosol]
   Genes: WP_083092491.1

42. Taurine transport via diffusion (extracellular to periplasm)
   Taurine [extracellular space] <-> Taurine [periplasm]

43. L-threonine transport via diffusion (extracellular to periplasm)
   L-Threonine [extracellular space] <-> L-Threonine [periplasm]

44. Trehalose transport via diffusion (extracellular to periplasm)
   Trehalose [extracellular space] <-> Trehalose [periplasm]

45. L-tryptophan transport via diffusion (extracellular to periplasm)
   L-Tryptophan [extracellular space] <-> L-Tryptophan [periplasm]

46. UMP transport via diffusion (extracellular to periplasm)
   UMP [extracellular space] <-> UMP [periplasm]

47. Uracil transport via diffusion (extracellular to periplasm)
   Uracil [extracellular space] <-> Uracil [periplasm]

Subsystem: Transport, Outer Membrane Porin